Organism: Citrifermentans bemidjiense Bem. Proteins placed by automatic annotation (unreviewed entries).

Member: thymidylate synthase (FAD) (EC 2.1.1.148). Genes: thyX (Gbem_3711, B5EDS5)
  dUMP + (6R)-5,10-methylene-5,6,7,8-tetrahydrofolate + NADPH + H(+) = dTMP + (6S)-5,6,7,8-tetrahydrofolate + NADP(+) [RHEA:29043]

Pathway: dTTP biosynthesis (pyrimidine metabolism) in Citrifermentans bemidjiense Bem.
